A KEGG organism pathway
Organism: Shewanella eurypsychrophilus (Prokaryotes > Bacteria > other Gammaproteobacteria > Shewanella)
The steps and any description are KEGG's general ones. This genome's genes are matched to them by orthology.

[Reaction sequence 1]
1) Phosphoenolpyruvate + D-Erythrose 4-phosphate => 2-Dehydro-3-deoxy-D-arabino-heptonate 7-phosphate. Phosphoenolpyruvate + D-Erythrose 4-phosphate + H2O <=> 2-Dehydro-3-deoxy-D-arabino-heptonate 7-phosphate + Orthophosphate (R01826, EC 2.5.1.54). Catalysed by 3-deoxy-7-phosphoheptulonate synthase: aroG (FM038_004700), FM038_006000, FM038_013970.
2) 2-Dehydro-3-deoxy-D-arabino-heptonate 7-phosphate => 3-Dehydroquinate. 2-Dehydro-3-deoxy-D-arabino-heptonate 7-phosphate <=> 3-Dehydroquinate + Orthophosphate (R03083, EC 4.2.3.4). Catalysed by 3-dehydroquinate synthase: aroB (FM038_023345).
3) 3-Dehydroquinate <=> 3-Dehydroshikimate. 3-Dehydroquinate <=> 3-Dehydroshikimate + H2O (R03084, EC 4.2.1.10). Catalysed by 3-dehydroquinate dehydratase II: aroQ (FM038_002745).
4) 3-Dehydroshikimate <=> Shikimate. Shikimate + NADP+ <=> 3-Dehydroshikimate + NADPH + H+ (R02413, EC 1.1.1.25). Catalysed by shikimate dehydrogenase: aroE (FM038_000215).
5) Shikimate => Shikimate 3-phosphate. ATP + Shikimate <=> ADP + Shikimate 3-phosphate (R02412, EC 2.7.1.71). Catalysed by shikimate kinase: aroK (FM038_023350).
6) Shikimate 3-phosphate <=> 5-O-(1-Carboxyvinyl)-3-phosphoshikimate. Phosphoenolpyruvate + Shikimate 3-phosphate <=> Orthophosphate + 5-O-(1-Carboxyvinyl)-3-phosphoshikimate (R03460, EC 2.5.1.19). Catalysed by 3-phosphoshikimate 1-carboxyvinyltransferase: aroA (FM038_012515).
7) 5-O-(1-Carboxyvinyl)-3-phosphoshikimate => Chorismate. 5-O-(1-Carboxyvinyl)-3-phosphoshikimate <=> Chorismate + Orthophosphate (R01714, EC 4.2.3.5). Catalysed by chorismate synthase: aroC (FM038_008285).

[Reaction sequence 2]
1) Chorismate => Anthranilate. Chorismate + Ammonia <=> Anthranilate + Pyruvate + H2O (R00985, EC 4.1.3.27). Catalysed by anthranilate synthase component I: FM038_008885; anthranilate synthase component II: FM038_008880. Alternatively: Chorismate + L-Glutamine <=> Anthranilate + Pyruvate + L-Glutamate (R00986, EC 4.1.3.27). Catalysed by anthranilate synthase component I: FM038_008885; anthranilate synthase component II: FM038_008880.
2) Anthranilate <=> N-(5-Phospho-D-ribosyl)anthranilate. N-(5-Phospho-D-ribosyl)anthranilate + Diphosphate <=> Anthranilate + 5-Phospho-alpha-D-ribose 1-diphosphate (R01073, EC 2.4.2.18). Catalysed by anthranilate phosphoribosyltransferase: trpD (FM038_008875).
3) N-(5-Phospho-D-ribosyl)anthranilate <=> 1-(2-Carboxyphenylamino)-1-deoxy-D-ribulose 5-phosphate (R03509, EC 5.3.1.24). Catalysed by indole-3-glycerol phosphate synthase / phosphoribosylanthranilate isomerase: trpCF (FM038_008870).
4) 1-(2-Carboxyphenylamino)-1-deoxy-D-ribulose 5-phosphate <=> Indoleglycerol phosphate. 1-(2-Carboxyphenylamino)-1-deoxy-D-ribulose 5-phosphate <=> Indoleglycerol phosphate + CO2 + H2O (R03508, EC 4.1.1.48). Catalysed by indole-3-glycerol phosphate synthase / phosphoribosylanthranilate isomerase: trpCF.
5) Indoleglycerol phosphate <=> L-Tryptophan. L-Serine + Indoleglycerol phosphate <=> L-Tryptophan + D-Glyceraldehyde 3-phosphate + H2O (R02722, EC 4.2.1.20). Catalysed by tryptophan synthase alpha chain: trpA (FM038_008860); tryptophan synthase beta chain: trpB (FM038_008865), trpB (FM038_017400).

[Reaction sequence 3]
1) Chorismate <=> Prephenate (R01715, EC 5.4.99.5). Catalysed by chorismate mutase / prephenate dehydratase: FM038_006025; chorismate mutase / prephenate dehydrogenase: tyrA (FM038_006005).
2) Prephenate => Phenylpyruvate. Prephenate <=> Phenylpyruvate + H2O + CO2 (R01373, EC 4.2.1.51). Catalysed by chorismate mutase / prephenate dehydratase: FM038_006025.
3) Phenylpyruvate <=> L-Phenylalanine. L-Phenylalanine + 2-Oxoglutarate <=> Phenylpyruvate + L-Glutamate (R00694, EC 2.6.1.1, 2.6.1.57, 2.6.1.9). Catalysed by aspartate aminotransferase: FM038_012520; histidinol-phosphate aminotransferase: hisC (FM038_010385); aromatic-amino-acid transaminase: FM038_012090.

[Reaction sequence 4]
1) Chorismate <=> Prephenate. Reaction R01715 (FM038_006025, tyrA), as in step 1 of reaction sequence 3.
2) Prephenate <=> 3-(4-Hydroxyphenyl)pyruvate. Prephenate + NAD+ <=> 3-(4-Hydroxyphenyl)pyruvate + CO2 + NADH + H+ (R01728, EC 1.3.1.12). Catalysed by chorismate mutase / prephenate dehydrogenase: tyrA.
3) 3-(4-Hydroxyphenyl)pyruvate <=> L-Tyrosine. L-Tyrosine + 2-Oxoglutarate <=> 3-(4-Hydroxyphenyl)pyruvate + L-Glutamate (R00734, EC 2.6.1.1, 2.6.1.57, 2.6.1.9). Catalysed by aspartate aminotransferase: FM038_012520; histidinol-phosphate aminotransferase: hisC; aromatic-amino-acid transaminase: FM038_012090.

[Further reactions]
  Prephenate => L-Arogenate. Oxaloacetate + L-Arogenate <=> L-Aspartate + Prephenate (R01731, EC 2.6.1.57). Catalysed by aromatic-amino-acid transaminase: FM038_012090.
  L-Arogenate => L-Phenylalanine. L-Arogenate <=> L-Phenylalanine + H2O + CO2 (R00691, EC 4.2.1.51). Catalysed by chorismate mutase / prephenate dehydratase: FM038_006025.
  Indoleglycerol phosphate <=> Indole. Indoleglycerol phosphate <=> Indole + D-Glyceraldehyde 3-phosphate (R02340, EC 4.2.1.20). Catalysed by tryptophan synthase alpha chain: trpA; tryptophan synthase beta chain: trpB.
  Indole => L-Tryptophan. L-Serine + Indole <=> L-Tryptophan + H2O (R00674, EC 4.2.1.20). Catalysed by tryptophan synthase alpha chain: trpA; tryptophan synthase beta chain: trpB.
  L-Phenylalanine => L-Tyrosine. Tetrahydrobiopterin + L-Phenylalanine + Oxygen <=> Dihydrobiopterin + L-Tyrosine + H2O (R01795, EC 1.14.16.1). Catalysed by phenylalanine-4-hydroxylase: phhA (FM038_015250).

This pathway is Phenylalanine, tyrosine and tryptophan biosynthesis - Shewanella eurypsychrophilus.
KEGG pathway seur00400
Class: Metabolism > Amino acid metabolism

[Modules complete in this genome]
  Shikimate pathway, phosphoenolpyruvate + erythrose-4P => chorismate (M00022)
  Tryptophan biosynthesis, chorismate => tryptophan (M00023)
  Phenylalanine biosynthesis, chorismate => phenylpyruvate => phenylalanine (M00024)
  Tyrosine biosynthesis, chorismate => HPP => tyrosine (M00025)
